One subsystem of 2172536.3 (emmamglass/ProbioticsAndWomensHealth), a genome-scale metabolic model of Solilutibacter oculi: 12 reactions and 13 genes.
The model file names no subsystems; reactions are grouped by the subsystem or pathway that their identifiers have in BiGG, VMH, KEGG or MetaCyc, so a group may be only a fragment of its pathway.
Identifiers like lue:DCD74_08475 are KEGG genes, often of other species, which seem to stand in for this genome's matching genes.

reaction | equation | compartment | EC | gene rule | PMID
Mannose-1-Phosphate Guanylyltransferase | D-Mannose1-phosphate + GTP → GDP-mannose + PPi | cytosol | 2.7.7.13 | lue:DCD74_08475 or lue:DCD74_04500 or nde:NIDE3388 | -
GDP-D-mannose 4,6-dehydratase | GDP-mannose → GDP-4-dehydro-D-rhamnose + H2O | cytosol | 4.2.1.47 | lue:DCD74_08530 | -
GDP-6-deoxy-D-mannose:NADP+ 4-oxidoreductase | GDP-D-rhamnose + NADP ⇌ NADPH + H+ + GDP-4-dehydro-D-rhamnose | cytosol | 1.1.1.187, 1.1.1.281 | lue:DCD74_08535 | -
GDP-6-deoxy-D-mannose:NAD+ 4-oxidoreductase | GDP-D-rhamnose + NAD ⇌ NADH + H+ + GDP-4-dehydro-D-rhamnose | cytosol | 1.1.1.187, 1.1.1.281 | lue:DCD74_08535 | -
Protein-N(pai)-phosphohistidine:sugar N(pai)-phosphotransferase | D-Mannitol + Protein N-pros-phosphohistidine ⇌ Protein histidine + 1-O-phosphonato-D-mannitol | cytosol | 2.7.1.69 | dat:HRM2_08670 | -
Protein-N(pai)-phosphohistidine:sugar N(pai)-phosphotransferase | beta-D-Mannose + Protein N-pros-phosphohistidine ⇌ D-mannose-6-phosphate + Protein histidine | cytosol | 2.7.1.69 | lue:DCD74_07785 | -
D-mannose-6-phosphate aldose-ketose-isomerase | D-mannose-6-phosphate ⇌ 6-O-phosphonato-beta-D-fructofuranose | cytosol | 5.3.1.8 | lue:DCD74_08475 or lue:DCD74_04500 | -
Diphosphate:Beta-D-Fructose-6-Phosphate 1-Phosphotransferase | PPi + 6-O-phosphonato-beta-D-fructofuranose ⇌ Phosphate + H+ + 1,6-di-O-phosphonato-beta-D-fructofuranose | cytosol | 2.7.1.90 | lue:DCD74_12410 | -
D-Mannose 6-phosphate 1,6-phosphomutase | D-Mannose1-phosphate ⇌ D-mannose-6-phosphate | cytosol | 5.4.2.8 | lue:DCD74_08420 or lue:DCD74_09425 | -
Protein-N(pai)-phosphohistidine:sugar N(pai)-phosphotransferase | D-Fructose + Protein N-pros-phosphohistidine ⇌ D-fructose-1-phosphate + Protein histidine | cytosol | 2.7.1.69 | bsau:DWV08_08525 | -
D-Fructose 1-phosphate D-glyceraldehyde-3-phosphate-lyase | D-fructose-1-phosphate ⇌ D-Glyceraldehyde + Glycerone-phosphate | cytosol | 4.1.2.13 | lue:DCD74_00390 | -
ATP:D-fructose 1-phosphotransferase | ATP + D-Fructose ⇌ D-fructose-1-phosphate + ADP + H+ | cytosol | 2.7.1.3 | ghl:GM160_00165 | -

Genes: lue:DCD74_08475, lue:DCD74_04500, nde:NIDE3388, lue:DCD74_08530, dat:HRM2_08670, lue:DCD74_00390, ghl:GM160_00165, lue:DCD74_08420, lue:DCD74_09425, lue:DCD74_07785, lue:DCD74_08535, lue:DCD74_12410, bsau:DWV08_08525

Subsystem: Fructose and mannose metabolism